Solyc04g064540.2 targets
Solanum lycopersicum, PlantRegMap

Method: promoter motif matches that lie in conserved elements or pass the FunTFBS conservation filter

Targets with a functional binding site (FunTFBS) (4):
Solyc10g054910.1, Solyc03g119220.2, Solyc03g006420.2, Solyc01g105380.1

Targets with a motif in a conserved element (35):
Solyc01g086850.2, Solyc01g106200.1, Solyc06g048850.2, Solyc03g119610.1, Solyc04g049940.2, Solyc10g005020.2, Solyc06g064620.2, Solyc11g071750.1, Solyc02g092460.2, Solyc09g072800.2, Solyc06g065450.2, Solyc01g091590.2, Solyc07g065770.2, Solyc10g007070.2, Solyc03g117640.1, Solyc12g063050.1, Solyc04g050370.1, Solyc02g083890.2, Solyc08g068100.2, Solyc01g108610.2, Solyc03g122030.1, Solyc10g077060.1, Solyc10g074820.1, Solyc03g120810.2, Solyc12g036630.1,
SAM1, Solyc04g074730.1, Solyc12g036620.1, Solyc04g077060.2, Solyc11g005700.1, Solyc02g072500.2, Solyc01g087500.2, Solyc12g027480.1, Solyc04g050380.1, Solyc12g038710.1
